Pathway: Bacterial chemotaxis - Candidatus Borrelia mahuryensis
KEGG pathway borr02030
Organism: Candidatus Borrelia mahuryensis (Prokaryotes > Bacteria > Spirochaetota > Borrelia)
The steps and any description are KEGG's general ones. This genome's genes are matched to them by orthology.
Only part of this genome's gene assignments is listed here.
Class: Cellular Processes > Cell motility

Chemotaxis is the process by which cells sense chemical gradients in their environment and then move towards more favorable conditions. In chemotaxis, events at the receptors control autophosphorylation of the CheA histidine kinase, and the phosphohistidine is the substrate for the response regulator CheY, which catalyzes the transfer of the phosphoryl group to a conserved aspartate. The resulting CheY-P can interact with the switch mechanism in the motor. This interaction causes a change in behavior, such as in direction or speed of rotation of flagella.

## Interactions and regulation (reference wiring, genes placed by orthology)
* fliN inhibits F0310_02720 [cheY] by dephosphorylation.
* F0310_02720 [cheY] acts indirectly on the complex of fliN + fliM + fliG.
* The complex of fliN + fliM + fliG acts indirectly on motB.

## Genes
* F0310_02010: protein-glutamate O-methyltransferase CheR [K00575; EC 2.1.1.80]
* fliG (F0310_01425): flagellar motor switch protein FliG [K02410]
* fliM (F0310_01365): flagellar motor switch protein FliM [K02416]
* fliN (F0310_01360): flagellar motor switch protein FliN [K02417]
* motB (F0310_01375): chemotaxis protein MotB [K02557]
* F0310_03310: chemotaxis protein CheW [K03408]
* F0310_02720: response regulator [K03413]
